MapMan bin: Cell cycle organisation > cell cycle control > cyclin-dependent regulation > cyclin activities > cyclin (CYCA)
Species: Lactuca sativa
Database: MapMan bin assignment (PLAZA 5.0)
Identifier: 13.1.1.1.1
Parent bin: Cell cycle organisation > cell cycle control > cyclin-dependent regulation > cyclin activities

Genes assigned to this bin (7):
Lsat_1_v5_gn_1_23940, Lsat_1_v5_gn_3_25661, Lsat_1_v5_gn_4_104481, Lsat_1_v5_gn_4_130081, Lsat_1_v5_gn_5_116621, Lsat_1_v5_gn_6_10800, Lsat_1_v5_gn_6_97701
